Myo-inositol degradation into D-glucuronate in Aspergillus ibericus CBS 121593

Class: Polyol metabolism. Proteins placed by automatic annotation (unreviewed entries).

Sub-pathway: D-glucuronate from myo-inositol
Step 1 of 1: inositol oxygenase (EC 1.13.99.1). Genes: BO80DRAFT_282392 (A0A395H7B2)
  myo-inositol + O2 = D-glucuronate + H2O + H(+) [RHEA:23696]
